Glycine biosynthesis in Kineobactrum salinum

Class: Amino-acid biosynthesis. Proteins placed by automatic annotation (unreviewed entries).

Sub-pathway: glycine from L-serine
Step 1 of 1: glycine hydroxymethyltransferase (EC 2.1.2.1). Genes: glyA (G3T16_12710, A0A6C0U1X1)
  (6R)-5,10-methylene-5,6,7,8-tetrahydrofolate + glycine + H2O = (6S)-5,6,7,8-tetrahydrofolate + L-serine [RHEA:15481]
